# Multi-process regulation > Rop-GTPase regulatory system > ROP GTPase effector activities

Organism: Phyllostachys edulis
Source: MapMan bin assignment (PLAZA 5.0)

Multi-process regulation > Rop-GTPase regulatory system > ROP GTPase effector activities > GTPase effector (RIP) (9):
- PH02Gene41742
- PH02Gene17578
- PH02Gene07977
- PH02Gene23828
- PH02Gene00804
- PH02Gene39254
- PH02Gene04940
- PH02Gene24424
- PH02Gene04389

Multi-process regulation > Rop-GTPase regulatory system > ROP GTPase effector activities > GTPase effector (RIC) (16):
- PH02Gene24134
- PH02Gene42373
- PH02Gene33442
- PH02Gene08863
- PH02Gene05851
- PH02Gene03174
- PH02Gene49338
- PH02Gene32114
- PH02Gene48010
- PH02Gene11526
- PH02Gene01869
- PH02Gene33777
- PH02Gene32700
- PH02Gene02123
- PH02Gene34669
- PH02Gene27132

Multi-process regulation > Rop-GTPase regulatory system > ROP GTPase effector activities > GTPase effector (BDR) (25):
PH02Gene00222, PH02Gene00765, PH02Gene01214, PH02Gene03501, PH02Gene09800, PH02Gene10468, PH02Gene12123, PH02Gene13071, PH02Gene14772, PH02Gene17811, PH02Gene19439, PH02Gene20308, PH02Gene20869, PH02Gene23058, PH02Gene24644, PH02Gene32519, PH02Gene35165, PH02Gene37609, PH02Gene40219, PH02Gene40664, PH02Gene41101, PH02Gene41386, PH02Gene48434, PH02Gene48840, PH02Gene50479

Identifier: 27.4.5
Parent bin: Multi-process regulation > Rop-GTPase regulatory system
Child terms with annotated genes: Multi-process regulation > Rop-GTPase regulatory system > ROP GTPase effector activities > GTPase effector (RIP) (9); Multi-process regulation > Rop-GTPase regulatory system > ROP GTPase effector activities > GTPase effector (RIC) (16); Multi-process regulation > Rop-GTPase regulatory system > ROP GTPase effector activities > GTPase effector (BDR) (25)
